L-histidine degradation into L-glutamate in Actinophytocola xanthii

Class: Amino-acid degradation. Proteins placed by automatic annotation (unreviewed entries).

Sub-pathway: N-formimidoyl-L-glutamate from L-histidine
Step 1 of 3: histidine ammonia-lyase (EC 4.3.1.3). Genes: BU204_03220 (A0A1Q8CWZ8)
  L-histidine = trans-urocanate + NH4(+) [RHEA:21232]
Step 2 of 3: urocanate hydratase (EC 4.2.1.49). Genes: hutU (BU204_03225, A0A1Q8CX14)
  4-imidazolone-5-propanoate = trans-urocanate + H2O [RHEA:13101]
Step 3 of 3: imidazolonepropionase (EC 3.5.2.7). Genes: hutI (BU204_03240, A0A1Q8CXH3)
  4-imidazolone-5-propanoate + H2O = N-formimidoyl-L-glutamate [RHEA:23660]
